Organism: Lotus japonicus
Source: MapMan bin assignment (MapMan store resource 543)

Genes assigned to this bin (1):
- lotjagi4g1v0312400

MapMan bin: Protein translocation > endoplasmic reticulum > co-translational insertion system > SRP (signal recognition particle) complex > component SRP19
Identifier: 23.3.1.1.1
Parent bin: Protein translocation > endoplasmic reticulum > co-translational insertion system > SRP (signal recognition particle) complex
